Organism: Saccharibacillus brassicae. Proteins placed by automatic annotation (unreviewed entries).

Sub-pathway: heme O from protoheme
Step 1 of 1: heme o synthase (EC 2.5.1.141). Genes: cyoE (FFV09_06615, A0A4Y6UX14)
  heme b + (2E,6E)-farnesyl diphosphate + H2O = Fe(II)-heme o + diphosphate [RHEA:28070]

Pathway: heme O biosynthesis (porphyrin-containing compound metabolism) in Saccharibacillus brassicae.
